Lipid IV(A) biosynthesis in Allobosea thiooxidans

Class: Glycolipid biosynthesis. Proteins placed by automatic annotation (unreviewed entries).

Sub-pathway: lipid IV(A) from (3R)-3-hydroxytetradecanoyl-[acyl-carrier-protein] and UDP-N-acetyl-alpha-D-glucosamine
Step 1 of 6: acyl-[acyl-carrier-protein]--UDP-N-acetylglucosamine O-acyltransferase (EC 2.3.1.129). Genes: lpxA (ARD30_02660, A0A0Q3IAE0)
  a (3R)-hydroxyacyl-[ACP] + UDP-N-acetyl-alpha-D-glucosamine = a UDP-3-O-[(3R)-3-hydroxyacyl]-N-acetyl-alpha-D-glucosamine + holo-[ACP] [RHEA:67812]
Step 2 of 6: UDP-3-O-acyl-N-acetylglucosamine deacetylase (EC 3.5.1.108). Genes: lpxC (ARD30_05025, A0A0Q3I450)
  a UDP-3-O-[(3R)-3-hydroxyacyl]-N-acetyl-alpha-D-glucosamine + H2O = a UDP-3-O-[(3R)-3-hydroxyacyl]-alpha-D-glucosamine + acetate [RHEA:67816]
Step 6 of 6: tetraacyldisaccharide 4'-kinase (EC 2.7.1.130). Genes: lpxK (ARD30_21940, A0A0Q3PF70)
  a lipid A disaccharide + ATP = a lipid IVA + ADP + H(+) [RHEA:67840]
